Trehalose biosynthesis in Acinetobacter parvus DSM 16617 = CIP 108168

Class: Glycan biosynthesis. Proteins placed by automatic annotation (unreviewed entries).

Member: trehalose-phosphatase (EC 3.1.3.12). Genes: F988_00571 (N8RP85)
  alpha,alpha-trehalose 6-phosphate + H2O = alpha,alpha-trehalose + phosphate [RHEA:23420]
